Type V secretion system in Ectothiorhodospira BSL-9

Genome GCF_001632845.1 (Gammaproteobacteria); 1 of 4 orthologous groups present.

- TamB, Autotransporter translocation and assembly protein TamB (COG2911): ECTOBSL9_RS02450 (WP_063463728.1, 1165 aa), ECTOBSL9_RS03295 (WP_082829709.1, 691 aa)
Not found in this genome: FhaC (COG2831), Hia (COG5295), EstA (COG5571)
